Protein modification > phosphorylation > protein serine/threonine phosphatase superfamily > PPP Fe-Zn-dependent phosphatase families > PP6-class phosphatase
Medicago truncatula, MapMan bin assignment (PLAZA 5.0)

Identifier: 18.4.25.1.5
Parent bin: Protein modification > phosphorylation > protein serine/threonine phosphatase superfamily > PPP Fe-Zn-dependent phosphatase families

Genes assigned to this bin (1):
- Medtr1g039380
